MapMan bin: Cellular respiration > oxidative phosphorylation > NADH dehydrogenase complex > non-core modules > carbonic anhydrase component (gamma-CA)
Species: Zostera marina
Database: MapMan bin assignment (PLAZA 5.0)
Identifier: 2.4.1.4.10
Parent bin: Cellular respiration > oxidative phosphorylation > NADH dehydrogenase complex > non-core modules

Genes assigned to this bin (3):
- Zosma04g05860
- Zosma04g05930
- Zosma05g32530
